5-phospho-alpha-D-ribose 1-diphosphate biosynthesis in Helicobacter bilis ATCC 43879

Class: Metabolic intermediate biosynthesis. Proteins placed by automatic annotation (unreviewed entries).

Sub-pathway: 5-phospho-alpha-D-ribose 1-diphosphate from D-ribose 5-phosphate (route I)
Step 1 of 1: ribose-phosphate diphosphokinase (EC 2.7.6.1). Genes: prs (HRAG_00940, C3XFU4)
  D-ribose 5-phosphate + ATP = 5-phospho-alpha-D-ribose 1-diphosphate + AMP + H(+) [RHEA:15609]
